A KEGG organism pathway
Organism: Arthrobacter koreensis (Prokaryotes > Bacteria > Actinomycetota > Arthrobacter)
Projected from a reference pathway through KEGG orthologs, so not all of it need apply to this organism.

## Genes
- fliE (N9A08_02415): flagellar hook-basal body complex protein FliE [K02408]
- fliF (N9A08_02420): flagellar basal-body MS-ring/collar protein FliF [K02409]
- fliG (N9A08_02425): flagellar motor switch protein FliG [K02410]
- N9A08_02430: flagellar assembly protein FliH [K02411]
- N9A08_02435: FliI/YscN family ATPase [K02412; EC 7.4.2.8]
- N9A08_02480: flagellar motor switch protein FliM [K02416]
- fliN (N9A08_02485): flagellar motor switch protein FliN [K02417]
- N9A08_02490: flagellar biosynthetic protein FliO [K02418]
- fliP (N9A08_02495): flagellar type III secretion system pore protein FliP [K02419]
- fliQ (N9A08_02500): flagellar biosynthesis protein FliQ [K02420]
- N9A08_02505: flagellar biosynthetic protein FliR [K02421]
- N9A08_02515: flagellar biosynthesis protein FlhA [K02400]
- N9A08_02510: EscU/YscU/HrcU family type III secretion system export apparatus switch protein [K02401]
- flgB (N9A08_02405): flagellar basal body rod protein FlgB [K02387]
- N9A08_02410: flagellar basal-body rod protein FlgC [K02388]
- N9A08_02455: flagellar hook capping protein [K02389]
- N9A08_02460: flagellar hook protein FlgE [K02390]
- flgK (N9A08_02365): flagellar hook-associated protein FlgK [K02396]
- flgL (N9A08_02360): flagellar hook-associated protein FlgL [K02397]
- N9A08_02380: flagellin [K02406]
- fliD (N9A08_02385): flagellar filament capping protein FliD [K02407]
- fliS (N9A08_02390): flagellar export chaperone FliS [K02422]
- N9A08_02470: motility protein A [K02556]
- N9A08_02475: flagellar motor protein MotB [K02557]
- N9A08_01060: amino acid ABC transporter substrate-binding protein [K02424]
- N9A08_06865: RNA polymerase sigma factor [K03086]
- N9A08_02375: sigma-70 family RNA polymerase sigma factor [K02405]

This pathway is Flagellar assembly - Arthrobacter koreensis.
KEGG pathway ako02040
Class: Cellular Processes > Cell motility

## Related pathways
- Bacterial chemotaxis; Bacterial secretion system
